L-alanine degradation via transaminase pathway in Melanocharis versteri

Class: Amino-acid degradation. Proteins placed by automatic annotation (unreviewed entries).

Sub-pathway: pyruvate from L-alanine
Step 1 of 1: alanine transaminase (EC 2.6.1.2). Genes: Gpt2 (MELVER_R06529, A0A7K8A6A0)
  L-alanine + 2-oxoglutarate = pyruvate + L-glutamate [RHEA:19453]
